CMP-3-deoxy-D-manno-octulosonate biosynthesis in Paracellulophaga tyrosinoxydans

Class: Nucleotide-sugar biosynthesis. Proteins placed by automatic annotation (unreviewed entries).

Sub-pathway: CMP-3-deoxy-D-manno-octulosonate from 3-deoxy-D-manno-octulosonate and CTP
Step 1 of 1: 3-deoxy-manno-octulosonate cytidylyltransferase (EC 2.7.7.38). Genes: kdsB (SAMN05660703_1838, A0A1W2A540)
  3-deoxy-alpha-D-manno-oct-2-ulosonate + CTP = CMP-3-deoxy-beta-D-manno-octulosonate + diphosphate [RHEA:23448]
